MapMan bin: RNA biosynthesis > transcriptional regulation > transcriptional repression > LEUNIG-SEUSS repressor complex
Species: Oryza alta
Database: MapMan bin assignment (PLAZA 5.0)
Identifier: 15.5.51.6
Parent bin: RNA biosynthesis > transcriptional regulation > transcriptional repression
Child terms with annotated genes: RNA biosynthesis > transcriptional regulation > transcriptional repression > LEUNIG-SEUSS repressor complex > component LUG/LUH (13); RNA biosynthesis > transcriptional regulation > transcriptional repression > LEUNIG-SEUSS repressor complex > adapter component SEU/SLK (6)

RNA biosynthesis > transcriptional regulation > transcriptional repression > LEUNIG-SEUSS repressor complex > component LUG/LUH (13):
GWHGAZTO003751 GWHGAZTO021396 GWHGAZTO027715 GWHGAZTO027716 GWHGAZTO030421 GWHGAZTO040980 GWHGAZTO053497 GWHGAZTO056118 GWHGAZTO056119 GWHGAZTO073010 GWHGAZTO077567 GWHGAZTO077568 GWHGAZTO080097

RNA biosynthesis > transcriptional regulation > transcriptional repression > LEUNIG-SEUSS repressor complex > adapter component SEU/SLK (6):
GWHGAZTO010895, GWHGAZTO063210, GWHGAZTO010892, GWHGAZTO036705, GWHGAZTO063208, GWHGAZTO085611
